Glycolate biosynthesis in Pseudomonas jinjuensis

Class: Organic acid metabolism. Proteins placed by automatic annotation (unreviewed entries).

Sub-pathway: glycolate from 2-phosphoglycolate
Step 1 of 1: phosphoglycolate phosphatase (EC 3.1.3.18). Genes: SAMN05216193_110208 (A0A1H0J0X5)
  2-phosphoglycolate + H2O = glycolate + phosphate [RHEA:14369]
